D-alanine biosynthesis in Orrella dioscoreae

Class: Amino-acid biosynthesis. Proteins placed by automatic annotation (unreviewed entries).

Sub-pathway: D-alanine from L-alanine
Step 1 of 1: alanine racemase (EC 5.1.1.1). Genes: ODI_R1716 (A0A1C3K1L6)
  L-alanine = D-alanine [RHEA:20249]
